One subsystem of EMBL GEMs Pectobacterium carotovorum subsp carotovorum PC1, a genome-scale metabolic model of Pectobacterium carotovorum subsp carotovorum PC1: 3 reactions and 5 genes.
The model file names no subsystems; reactions are grouped by the subsystem or pathway that their identifiers have in BiGG, VMH, KEGG or MetaCyc, so a group may be only a fragment of its pathway.

reaction | equation | compartment | EC | gene rule | PMID
Alcohol dehydrogenase  glycerol  NADP | D-Glyceraldehyde + H+ + Nicotinamide adenine dinucleotide phosphate - reduced -> Glycerol + Nicotinamide adenine dinucleotide phosphate | cytosol | 1.1.1.72 | WP_012773038.1 or WP_015841142.1 | -
Dihydroxyacetone kinase | ATP + Dihydroxyacetone -> ADP + Dihydroxyacetone phosphate + H+ | cytosol | 2.7.1.29 | WP_039283715.1 | -
D-Glyceraldehyde dehydrogenase | D-Glyceraldehyde + H2O + Nicotinamide adenine dinucleotide -> (R)-Glycerate + 2 H+ + Nicotinamide adenine dinucleotide - reduced | cytosol | 1.2.1.3 | WP_015842244.1 or WP_043881979.1 | -

Genes: WP_012773038.1, WP_015841142.1, WP_039283715.1, WP_015842244.1, WP_043881979.1

Subsystem: Glycerolipid metabolism